A KEGG organism pathway
Organism: Sulfurimonas sediminis (Prokaryotes > Bacteria > Campylobacterota > Sulfurimonas)
The steps and any description are KEGG's general ones. This genome's genes are matched to them by orthology.

Reactions
  di-trans,poly-cis-Undecaprenyl diphosphate => di-trans,poly-cis-Undecaprenyl phosphate. di-trans,poly-cis-Undecaprenyl diphosphate + H2O <=> di-trans,poly-cis-Undecaprenyl phosphate + Orthophosphate (R05627, EC 3.6.1.27). Catalysed by undecaprenyl-diphosphatase: FJR45_11205.

Name of this pathway: Teichoic acid biosynthesis - Sulfurimonas sediminis
KEGG pathway ssei00552
Class: Metabolism > Glycan biosynthesis and metabolism
